Secondary metabolism > phenolics > flavonoid biosynthesis > anthocyanidins > dihydroflavonol 4-reductase
Malus domestica, MapMan bin assignment (PLAZA 5.0)

Identifier: 9.2.2.10.1
Parent bin: Secondary metabolism > phenolics > flavonoid biosynthesis > anthocyanidins

Genes assigned to this bin (2):
- MD08G1028600
- MD15G1024100
